L-arabinan degradation in Deinococcus cellulosilyticus NBRC 106333 = KACC 11606

Class: Glycan metabolism. Proteins placed by automatic annotation (unreviewed entries).

Other members. Genes: abnA (DC3_24170, A0A511N1P4)
